Organism: Mitsuokella jalaludinii. Proteins placed by automatic annotation (unreviewed entries).

Sub-pathway: chorismate from D-erythrose 4-phosphate and phosphoenolpyruvate
Step 1 of 7: 3-deoxy-7-phosphoheptulonate synthase (EC 2.5.1.54). Genes: aroG (ERS852385_01774, A0A174B481)
  D-erythrose 4-phosphate + phosphoenolpyruvate + H2O = 7-phospho-2-dehydro-3-deoxy-D-arabino-heptonate + phosphate [RHEA:14717]
Step 2 of 7: 3-dehydroquinate synthase (EC 4.2.3.4). Genes: aroB (ERS852385_00474, A0A173X1M2)
  7-phospho-2-dehydro-3-deoxy-D-arabino-heptonate = 3-dehydroquinate + phosphate [RHEA:21968]
Step 3 of 7: 3-dehydroquinate dehydratase (EC 4.2.1.10). Genes: yqhS (ERS852385_00603, A0A173XGR5)
  3-dehydroquinate = 3-dehydroshikimate + H2O [RHEA:21096]
Step 4 of 7: shikimate dehydrogenase (NADP(+)) (EC 1.1.1.25). Genes: aroE (ERS852385_01955, A0A174BTI1)
  shikimate + NADP(+) = 3-dehydroshikimate + NADPH + H(+) [RHEA:17737]
Step 5 of 7: shikimate kinase (EC 2.7.1.71). Genes: aroK (ERS852385_00473, A0A173WYX5)
  shikimate + ATP = 3-phosphoshikimate + ADP + H(+) [RHEA:13121]
Step 6 of 7: 3-phosphoshikimate 1-carboxyvinyltransferase (EC 2.5.1.19). Genes: aroA1 (ERS852385_01760, A0A174B1H5)
  3-phosphoshikimate + phosphoenolpyruvate = 5-O-(1-carboxyvinyl)-3-phosphoshikimate + phosphate [RHEA:21256]
Step 7 of 7: chorismate synthase (EC 4.2.3.5). Genes: aroC (ERS852385_00472, A0A173X1H2)
  5-O-(1-carboxyvinyl)-3-phosphoshikimate = chorismate + phosphate [RHEA:21020]

Pathway: chorismate biosynthesis (metabolic intermediate biosynthesis) in Mitsuokella jalaludinii.
